A KEGG organism pathway
Organism: Parazoarcus communis (Prokaryotes > Bacteria > Betaproteobacteria > Parazoarcus)
The steps and any description are KEGG's general ones. This genome's genes are matched to them by orthology.

[Reactions]
* UDP-N-acetyl-alpha-D-glucosamine => UDP-N-acetyl-3-(1-carboxyvinyl)-D-glucosamine. Phosphoenolpyruvate + UDP-N-acetyl-alpha-D-glucosamine <=> UDP-N-acetyl-3-(1-carboxyvinyl)-D-glucosamine + Orthophosphate (R00660, EC 2.5.1.7). Catalysed by UDP-N-acetylglucosamine 1-carboxyvinyltransferase: murA (CEW83_10840).
* UDP-N-acetyl-3-(1-carboxyvinyl)-D-glucosamine => UDP-N-acetylmuramate. UDP-N-acetylmuramate + NAD+ <=> UDP-N-acetyl-3-(1-carboxyvinyl)-D-glucosamine + NADH + H+ (R03191, EC 1.3.1.98). Catalysed by UDP-N-acetylmuramate dehydrogenase: CEW83_17545.
* UDP-N-acetylmuramate => UDP-N-acetylmuramoyl-L-alanine. ATP + UDP-N-acetylmuramate + L-Alanine <=> ADP + Orthophosphate + UDP-N-acetylmuramoyl-L-alanine (R03193, EC 6.3.2.8). Catalysed by UDP-N-acetylmuramate--alanine ligase: CEW83_18425.
* UDP-N-acetylmuramoyl-L-alanine => UDP-N-acetylmuramoyl-L-alanyl-D-glutamate. ATP + UDP-N-acetylmuramoyl-L-alanine + D-Glutamate <=> ADP + Orthophosphate + UDP-N-acetylmuramoyl-L-alanyl-D-glutamate (R02783, EC 6.3.2.9). Catalysed by UDP-N-acetylmuramoylalanine--D-glutamate ligase: murD (CEW83_18410).
* UDP-N-acetylmuramoyl-L-alanyl-gamma-D-glutamyl-L-lysine + D-Alanyl-D-alanine => UDPMurNAc(oyl-L-Ala-D-gamma-Glu-L-Lys-D-Ala-D-Ala). ATP + UDP-N-acetylmuramoyl-L-alanyl-gamma-D-glutamyl-L-lysine + D-Alanyl-D-alanine <=> ADP + Orthophosphate + UDPMurNAc(oyl-L-Ala-D-gamma-Glu-L-Lys-D-Ala-D-Ala) (R04573, EC 6.3.2.10). Catalysed by UDP-N-acetylmuramoyl-tripeptide--D-alanyl-D-alanine ligase: CEW83_18400.
* UDPMurNAc(oyl-L-Ala-D-gamma-Glu-L-Lys-D-Ala-D-Ala) + di-trans,poly-cis-Undecaprenyl phosphate => MurAc(oyl-L-Ala-D-gamma-Glu-L-Lys-D-Ala-D-Ala)-diphospho-undecaprenol. UDPMurNAc(oyl-L-Ala-D-gamma-Glu-L-Lys-D-Ala-D-Ala) + di-trans,poly-cis-Undecaprenyl phosphate <=> UMP + MurAc(oyl-L-Ala-D-gamma-Glu-L-Lys-D-Ala-D-Ala)-diphospho-undecaprenol (R05629, EC 2.7.8.13). Catalysed by phospho-N-acetylmuramoyl-pentapeptide-transferase: CEW83_18405.
* MurAc(oyl-L-Ala-D-gamma-Glu-L-Lys-D-Ala-D-Ala)-diphospho-undecaprenol => Undecaprenyl-diphospho-N-acetylmuramoyl-(N-acetylglucosamine)-L-alanyl-gamma-D-glutamyl-L-lysyl-D-alanyl-D-alanine. MurAc(oyl-L-Ala-D-gamma-Glu-L-Lys-D-Ala-D-Ala)-diphospho-undecaprenol + UDP-N-acetyl-alpha-D-glucosamine <=> Undecaprenyl-diphospho-N-acetylmuramoyl-(N-acetylglucosamine)-L-alanyl-gamma-D-glutamyl-L-lysyl-D-alanyl-D-alanine + UDP (R05662, EC 2.4.1.227). Catalysed by UDP-N-acetylglucosamine--N-acetylmuramyl-(pentapeptide) pyrophosphoryl-undecaprenol N-acetylglucosamine transferase: murG (CEW83_18420).
* UDP-N-acetylmuramoyl-L-alanyl-D-glutamate => UDP-N-acetylmuramoyl-L-alanyl-gamma-D-glutamyl-meso-2,6-diaminopimelate. ATP + UDP-N-acetylmuramoyl-L-alanyl-D-glutamate + meso-2,6-Diaminoheptanedioate <=> ADP + Orthophosphate + UDP-N-acetylmuramoyl-L-alanyl-gamma-D-glutamyl-meso-2,6-diaminopimelate (R02788, EC 6.3.2.13). Catalysed by UDP-N-acetylmuramoyl-L-alanyl-D-glutamate--2,6-diaminopimelate ligase: CEW83_18395.
* UDP-N-acetylmuramoyl-L-alanyl-gamma-D-glutamyl-meso-2,6-diaminopimelate + D-Alanyl-D-alanine => UDP-N-acetylmuramoyl-L-alanyl-D-glutamyl-6-carboxy-L-lysyl-D-alanyl-D-alanine. ATP + UDP-N-acetylmuramoyl-L-alanyl-gamma-D-glutamyl-meso-2,6-diaminopimelate + D-Alanyl-D-alanine <=> ADP + Orthophosphate + UDP-N-acetylmuramoyl-L-alanyl-D-glutamyl-6-carboxy-L-lysyl-D-alanyl-D-alanine (R04617, EC 6.3.2.10). Catalysed by UDP-N-acetylmuramoyl-tripeptide--D-alanyl-D-alanine ligase: CEW83_18400.
* UDP-N-acetylmuramoyl-L-alanyl-D-glutamyl-6-carboxy-L-lysyl-D-alanyl-D-alanine + di-trans,poly-cis-Undecaprenyl phosphate => Undecaprenyl-diphospho-N-acetylmuramoyl-L-alanyl-D-glutamyl-meso-2,6-diaminopimeloyl-D-alanyl-D-alanine. UDP-N-acetylmuramoyl-L-alanyl-D-glutamyl-6-carboxy-L-lysyl-D-alanyl-D-alanine + di-trans,poly-cis-Undecaprenyl phosphate <=> UMP + Undecaprenyl-diphospho-N-acetylmuramoyl-L-alanyl-D-glutamyl-meso-2,6-diaminopimeloyl-D-alanyl-D-alanine (R05630, EC 2.7.8.13). Catalysed by phospho-N-acetylmuramoyl-pentapeptide-transferase: CEW83_18405.
* Undecaprenyl-diphospho-N-acetylmuramoyl-L-alanyl-D-glutamyl-meso-2,6-diaminopimeloyl-D-alanyl-D-alanine => Undecaprenyl-diphospho-N-acetylmuramoyl-(N-acetylglucosamine)-L-alanyl-D-glutamyl-meso-2,6-diaminopimeloyl-D-alanyl-D-alanine. Undecaprenyl-diphospho-N-acetylmuramoyl-L-alanyl-D-glutamyl-meso-2,6-diaminopimeloyl-D-alanyl-D-alanine + UDP-N-acetyl-alpha-D-glucosamine <=> Undecaprenyl-diphospho-N-acetylmuramoyl-(N-acetylglucosamine)-L-alanyl-D-glutamyl-meso-2,6-diaminopimeloyl-D-alanyl-D-alanine + UDP (R05032, EC 2.4.1.227). Catalysed by UDP-N-acetylglucosamine--N-acetylmuramyl-(pentapeptide) pyrophosphoryl-undecaprenol N-acetylglucosamine transferase: murG.
* UDP-N-acetyl-3-(1-carboxyvinyl)-D-glucosamine => UDP-N-acetylmuramate. UDP-N-acetylmuramate + NADP+ <=> UDP-N-acetyl-3-(1-carboxyvinyl)-D-glucosamine + NADPH + H+ (R03192, EC 1.3.1.98). Catalysed by UDP-N-acetylmuramate dehydrogenase: CEW83_17545.
* D-Alanine <=> D-Alanyl-D-alanine. ATP + 2 D-Alanine <=> ADP + Orthophosphate + D-Alanyl-D-alanine (R01150, EC 6.3.2.4). Catalysed by D-alanine-D-alanine ligase: CEW83_18430.
* trans,trans-Farnesyl diphosphate => di-trans,poly-cis-Undecaprenyl diphosphate. trans,trans-Farnesyl diphosphate + 8 Isopentenyl diphosphate <=> di-trans,poly-cis-Undecaprenyl diphosphate + 8 Diphosphate (R06447, EC 2.5.1.31). Catalysed by undecaprenyl diphosphate synthase: uppS (CEW83_04765).
* di-trans,poly-cis-Undecaprenyl diphosphate => di-trans,poly-cis-Undecaprenyl phosphate. di-trans,poly-cis-Undecaprenyl diphosphate + H2O <=> di-trans,poly-cis-Undecaprenyl phosphate + Orthophosphate (R05627, EC 3.6.1.27). Catalysed by undecaprenyl-diphosphatase: CEW83_13210.

[Other genes on the map]
* mtgA (CEW83_13245): monofunctional biosynthetic peptidoglycan transglycosylase [K03814; EC 2.4.99.28]
* CEW83_12505: penicillin-binding protein [K05366; EC 2.4.99.28, 3.4.16.4]
* ftsW (CEW83_18415): putative lipid II flippase FtsW [K03588; EC 2.4.99.28]
* CEW83_15215: rod shape-determining protein RodA [K05837; EC 2.4.99.28]
* mrdA (CEW83_15210): penicillin-binding protein 2 [K05515; EC 3.4.16.4]
* CEW83_18390: cell division protein [K03587; EC 3.4.16.4]
* CEW83_15225: peptidase [K07258; EC 3.4.16.4]
* dacB (CEW83_12530): D-alanyl-D-alanine carboxypeptidase/D-alanyl-D-alanine-endopeptidase [K07259; EC 3.4.16.4, 3.4.21.-]

Name of this pathway: Peptidoglycan biosynthesis - Parazoarcus communis
KEGG pathway acom00550
Class: Metabolism > Glycan biosynthesis and metabolism
